AGORA2 Edwardsiella tarda 080813: Nucleotide salvage pathway
Organism: Edwardsiella tarda 080813
4 reactions and 4 genes.

1. Adenine Phosphoribosyltransferase, EC 2.4.2.7, 2.4.2.8
   Adenine + 5-Phospho-alpha-D-ribose 1-diphosphate -> AMP + Diphosphate  (cytosol)
   Genes: apt
   Rhea 16612; KEGG R00190; MetaNetX MNXR95482

2. Guanine Phosphoribosyltransferase, EC 2.4.2.22, 2.4.2.7, 2.4.2.8
   Guanine + 5-Phospho-alpha-D-ribose 1-diphosphate -> GMP + Diphosphate  (cytosol)
   Genes: hpt or gpt
   Rhea 25427; KEGG R01229; MetaNetX MNXR100409

3. Hypoxanthine Phosphoribosyltransferase (Hypoxanthine), EC 2.4.2.8
   Hypoxanthine + 5-Phospho-alpha-D-ribose 1-diphosphate -> IMP + Diphosphate  (cytosol)
   Genes: hpt
   Rhea 17976; KEGG R01132; MetaNetX MNXR100752

4. uracil phosphoribosyltransferase, EC 2.4.2.9
   5-Phospho-alpha-D-ribose 1-diphosphate + uracil -> Diphosphate + UMP  (cytosol)
   Genes: upp and unknown gene
   KEGG R00966; MetaNetX MNXR105142

Genes: apt, hpt, gpt, upp